Glyoxylate cycle in Pseudolysinimonas yzui

Class: Carbohydrate metabolism. Proteins placed by automatic annotation (unreviewed entries).

Sub-pathway: (S)-malate from isocitrate
Step 2 of 2: malate synthase (EC 2.3.3.9). Genes: aceB (GCM10011600_13480, A0A8J3GQB0)
  glyoxylate + acetyl-CoA + H2O = (S)-malate + CoA + H(+) [RHEA:18181]
